UDP-N-acetyl-alpha-D-glucosamine biosynthesis in Seleniivibrio woodruffii

Class: Nucleotide-sugar biosynthesis. Proteins placed by automatic annotation (unreviewed entries).

Sub-pathway: UDP-N-acetyl-alpha-D-glucosamine from N-acetyl-alpha-D-glucosamine 1-phosphate
Step 1 of 1: UDP-N-acetylglucosamine diphosphorylase (EC 2.7.7.23); glucosamine-1-phosphate N-acetyltransferase (EC 2.3.1.157). Genes: glmU (C8D98_0223, A0A4R1KC62)
  N-acetyl-alpha-D-glucosamine 1-phosphate + UTP + H(+) = UDP-N-acetyl-alpha-D-glucosamine + diphosphate [RHEA:13509]
  alpha-D-glucosamine 1-phosphate + acetyl-CoA = N-acetyl-alpha-D-glucosamine 1-phosphate + CoA + H(+) [RHEA:13725]
